DUMP biosynthesis in Alpinimonas psychrophila

Class: Pyrimidine metabolism. Proteins placed by automatic annotation (unreviewed entries).

Sub-pathway: dUMP from dCTP
Step 1 of 1: dCTP deaminase (dUMP-forming) (EC 3.5.4.30). Genes: dcd (FB555_001542, A0A7W3JUK1)
  dCTP + 2 H2O = dUMP + NH4(+) + diphosphate [RHEA:19205]

Sub-pathway: dUMP from dCTP (dUTP route)
Step 2 of 2: dUTP diphosphatase (EC 3.6.1.23). Genes: dut (FB555_000634, A0A7W3JSS1)
  dUTP + H2O = dUMP + diphosphate + H(+) [RHEA:10248]
